L-valine biosynthesis in Legionella brunensis

Class: Amino-acid biosynthesis. Proteins placed by automatic annotation (unreviewed entries).

Sub-pathway: L-valine from pyruvate
Step 1 of 4: acetolactate synthase (EC 2.2.1.6). Genes: budB_2 (Lbru_2781, A0A0W0S3R9)
  2 pyruvate + H(+) = (2S)-2-acetolactate + CO2 [RHEA:25249]
Step 4 of 4: branched-chain-amino-acid transaminase (EC 2.6.1.42). Genes: ala_1 (Lbru_0135, A0A0W0SU49)
  L-isoleucine + 2-oxoglutarate = (S)-3-methyl-2-oxopentanoate + L-glutamate [RHEA:24801]
  L-valine + 2-oxoglutarate = 3-methyl-2-oxobutanoate + L-glutamate [RHEA:24813]
  L-leucine + 2-oxoglutarate = 4-methyl-2-oxopentanoate + L-glutamate [RHEA:18321]
